Histidine metabolism - Aquisalimonas sp. 2447
KEGG pathway nax00340
Organism: Aquisalimonas sp. 2447 (Prokaryotes > Bacteria > other Gammaproteobacteria > Aquisalimonas)
The steps and any description are KEGG's general ones. This genome's genes are matched to them by orthology.
Class: Metabolism > Amino acid metabolism

Histidine biosynthesis, PRPP => histidine (module M00026, complete in this genome):
1) 5-Phospho-alpha-D-ribose 1-diphosphate <=> 1-(5-Phospho-D-ribosyl)-ATP. 1-(5-Phospho-D-ribosyl)-ATP + Diphosphate <=> ATP + 5-Phospho-alpha-D-ribose 1-diphosphate (R01071, EC 2.4.2.17). Catalysed by ATP phosphoribosyltransferase: HC341_14495; ATP phosphoribosyltransferase regulatory subunit: HC341_12860.
2) 1-(5-Phospho-D-ribosyl)-ATP => Phosphoribosyl-AMP. 1-(5-Phospho-D-ribosyl)-ATP + H2O <=> Phosphoribosyl-AMP + Diphosphate (R04035, EC 3.6.1.31). Catalysed by phosphoribosyl-ATP pyrophosphohydrolase: HC341_00420.
3) Phosphoribosyl-AMP => 5-(5-Phospho-D-ribosylaminoformimino)-1-(5-phosphoribosyl)-imidazole-4-carboxamide. Phosphoribosyl-AMP + H2O <=> 5-(5-Phospho-D-ribosylaminoformimino)-1-(5-phosphoribosyl)-imidazole-4-carboxamide (R04037, EC 3.5.4.19). Catalysed by phosphoribosyl-AMP cyclohydrolase: hisI (HC341_00415).
4) 5-(5-Phospho-D-ribosylaminoformimino)-1-(5-phosphoribosyl)-imidazole-4-carboxamide <=> N-(5'-Phospho-D-1'-ribulosylformimino)-5-amino-1-(5''-phospho-D-ribosyl)-4-imidazolecarboxamide (R04640, EC 5.3.1.16). Catalysed by phosphoribosylformimino-5-aminoimidazole carboxamide ribotide isomerase: HC341_00405.
5) N-(5'-Phospho-D-1'-ribulosylformimino)-5-amino-1-(5''-phospho-D-ribosyl)-4-imidazolecarboxamide => D-erythro-1-(Imidazol-4-yl)glycerol 3-phosphate. N-(5'-Phospho-D-1'-ribulosylformimino)-5-amino-1-(5''-phospho-D-ribosyl)-4-imidazolecarboxamide + L-Glutamine <=> D-erythro-1-(Imidazol-4-yl)glycerol 3-phosphate + 1-(5'-Phosphoribosyl)-5-amino-4-imidazolecarboxamide + L-Glutamate (R04558, EC 4.3.2.10). Catalysed by imidazole glycerol-phosphate synthase subunit HisF: hisF (HC341_00410); imidazole glycerol-phosphate synthase subunit HisH: hisH (HC341_00400).
6) D-erythro-1-(Imidazol-4-yl)glycerol 3-phosphate => 3-(Imidazol-4-yl)-2-oxopropyl phosphate. D-erythro-1-(Imidazol-4-yl)glycerol 3-phosphate <=> 3-(Imidazol-4-yl)-2-oxopropyl phosphate + H2O (R03457, EC 4.2.1.19). Catalysed by imidazoleglycerol-phosphate dehydratase: hisB (HC341_00395).
7) 3-(Imidazol-4-yl)-2-oxopropyl phosphate <=> L-Histidinol phosphate. L-Histidinol phosphate + 2-Oxoglutarate <=> 3-(Imidazol-4-yl)-2-oxopropyl phosphate + L-Glutamate (R03243, EC 2.6.1.9). Catalysed by histidinol-phosphate aminotransferase: HC341_05000, HC341_14485.
8) L-Histidinol phosphate => L-Histidinol. Reaction R03013. No gene is listed for this step.
9) L-Histidinol => L-Histidinal. L-Histidinol + NAD+ <=> L-Histidinal + NADH + H+ (R03012, EC 1.1.1.23). Catalysed by histidinol dehydrogenase: hisD (HC341_14490).
10) L-Histidinal => L-Histidine. L-Histidinal + H2O + NAD+ <=> L-Histidine + NADH + H+ (R01163, EC 1.1.1.23). Catalysed by histidinol dehydrogenase: hisD.

Further reactions:
- L-Histidine => Hercynine. L-Histidine + 3 S-Adenosyl-L-methionine + H+ <=> Hercynine + 3 S-Adenosyl-L-homocysteine (R01169, EC 2.1.1.44). Catalysed by L-histidine Nalpha-methyltransferase: egtD (HC341_17220).
- N-Methylhistamine => Methylimidazole acetaldehyde. N-Methylhistamine + H2O + Oxygen <=> Methylimidazole acetaldehyde + Ammonia + Hydrogen peroxide (R04674, EC 1.4.3.4). Catalysed by monoamine oxidase: HC341_18465, HC341_04125.

Modules complete in this genome:
- Histidine biosynthesis, PRPP => histidine (M00026)
